Organism: Spirodela polyrhiza
Source: MapMan bin assignment (MapMan store resource 545)

Genes assigned to this bin (1):
- spipo1g0050800

MapMan bin: Clade-specific metabolism > Brassicaceae > glucosinolate biosynthesis > secondary modifications > benzoyl-CoA ligase (BZO1)
Identifier: 30.1.1.10.5
Parent bin: Clade-specific metabolism > Brassicaceae > glucosinolate biosynthesis > secondary modifications
